Organism: Sequoiadendron giganteum
Source: MapMan bin assignment (PLAZA 5.0)

Genes assigned to this bin (2):
- SEGI_12247
- SEGI_28600

MapMan bin: Protein biosynthesis > mRNA quality control > NMD Nonsense-Mediated Decay > effector protein (UPF1)
Identifier: 17.3.2.3
Parent bin: Protein biosynthesis > mRNA quality control > NMD Nonsense-Mediated Decay
